Glycoside Hydrolase family GH79

CAZy family.
Mechanism: Retaining (inferred) e
Clan: GH-A
3D Structure Status: ( β / α ) 8 barrel
Catalytic Nucleophile/Base: Glu (inferred)
Catalytic Proton Donor: Glu (inferred)

Activities (name, then the residues and bonds around the reacting bond, then the reactant):
EC 3.2.1.31: b-glucuronidase [bDGlcpA 1,X alcohol H2O
EC 3.2.1.36: hyaluronan endo-b-1,3-glucuronidase bDGlcpNAc 1,4 bDGlcpA 1,3 bDGlcpNAc 1,4 bDGlcpA H2O
EC 3.2.1.128: glycyrrhizin b-glucuronidase [bDGlcpA 1,2 bDGlcpA 1,X glycyrrhetinic acid H2O
EC 3.2.1.166: heparan sulfate endo-b-1,4-glucuronidase aDGlcpNAc_6S 1,4 bDGlcpA 1,4 aDGlcpNAc_6S 1,4 bDGlcpA H2O
EC 3.2.1.167: baicalin b-glucuronidase [bDGlcpA 1,X baicalein H2O
EC 3.2.1.-: arabinogalactan exo-b-1,6-(4-OMethyl)-glucuronidase [bDGlcpA_4OMe 1,6 bDGalp 1,6 bDGalp H2O
EC 3.2.1.-: 4-O-a-L-rhamnosyl-b-D-glucuronidase aLRhap 1,4 bDGlcpA 1,6 bDGalp 1,6 bDGalp H2O
Characterized enzymes:
β-glucuronidase (ACP_2665;AcGlcA79A) (GlcA79A), EC 3.2.1.31 - Acidobacterium capsulatum ATCC 51196; GenBank ACO32043.1; UniProt C1F2K5; PDB 3VNY, 3VNZ, 3VO0, 5G0M, 5G0Q, 5L77, 7PSH, 7PSI, 7PSJ, 7PSK, 8B0D, 8B0E, 8OGX, 8OHT, 8OHU, 8OHV
heparanase / endo-β-glucuronidase (BpHep;DP46_278), EC 3.2.1.166 - Burkholderia pseudomallei BEK; GenBank AIO87434.1; UniProt Q63T97; PDB 5BWI, 7PR9, 7PRB, 8OHW
β-glucuronidase (GUS2;AtGus2;At5g07830), EC 3.2.1.31 - Arabidopsis thaliana; GenBank BAB09947.1; UniProt A0A654FZP1, Q9FF10, Q9SDA1
β-glucuronidase / β-4-O-methyl-glucuronidase (AnGlcAase; An02g11890), EC 3.2.1.31, 3.2.1.- - Aspergillus niger CBS 513.88; GenBank CAK96418.1; UniProt A2QEQ6
heparanase 1 (Hpse1;Hpse;CH211-85E10.3-001), EC 3.2.1.166 - Danio rerio; GenBank CAK05012.1; UniProt A0A8M1N9R1, A4QNY9, Q1LVP9
4-O-α-L-rhamnosyl-β-D-glucuronidase (FoBGlcA), EC 3.2.1.- - Fusarium oxysporum 12S; GenBank BCB92231.1; UniProt A0A7I8AV45; PDB 7DFQ, 7DFS
heparanase, EC 3.2.1.166 - Gallus gallus; GenBank AAK82648.1; UniProt Q90YK5
hyaluronidase (LHyal), EC 3.2.1.36 - Hirudo nipponia; GenBank AHV78514.1; UniProt X4Y2L4; PDB 7EYO
heparanase (endo-β-glucuronidase) (Hpa1Hpr1;HEP;HPA;HPSE1;HSE1;hHep;Hs.44227), EC 3.2.1.166 - Homo sapiens; GenBank AAD45669.1; UniProt B3KQR6, Q9UL39, Q9Y251; PDB 5E8M, 5E97, 5E98, 5E9B, 5E9C, 5L9Y, 5L9Z, 5LA4, 5LA7, 6ZDM, 7PR7, 7PR8, 7PRT, 7RG8, 7YI7, 7YJC, 8B0B, 8B0C, 8BAC, 8CQI, 8E07, 8E08, 8JYG, 8OHQ, 8OHR, 9O1R, 9O1S, 9O1T, 9O1U, 9O1V, 9O1W, 9O1X, 9O1Y, 9O1Z, 9O20, 9O21, 9O22, 9O23, 9O24, 9O25, 9O26, 9O27, 9O28, 9O29, 9O2A, 9O2B, 9O2C, 9O2D, 9O2E, 9O2F, 9O2G, 9O2H, 9O2I, 9O2J, 9O2K, 9O2L, 9O2M, 9S8W
heparanase (Hpa;HpsE), EC 3.2.1.166 - Mus musculus; GenBank AAL76083.1; UniProt B2RS99, Q6YGZ1
β-glucuronidase (Nc6GAL; NCU00937.1), EC 3.2.1.31 - Neurospora crassa OR74A; GenBank BAF75800.1; UniProt A7M6H1, Q7SFB0
heparanase (HpsE;Hep), EC 3.2.1.166 - Rattus norvegicus; GenBank AAF04563.1; UniProt Q71RP1, Q9QZF8
baicalin β-glucuronidase (SguS), EC 3.2.1.167 - Scutellaria baicalensis; GenBank BAA97804.1; UniProt Q9LRC8
glycyrrhizin β-glucuronidase (TpGUS79A), EC 3.2.1.128 - Talaromyces pinophilus Li-93; GenBank AQW38601.1; UniProt A0A1S6QV69
α-L-rhamnosyl-1,4-β-glucuronidase (TvGH79), EC 3.2.1.- - Talaromyces versatilis IMI378536; GenBank XLM55905.1